Arginine and proline metabolism in Deferrisoma camini S3R1
Subsystem of EMBL GEMs Deferrisoma camini S3R1, a genome-scale metabolic model of Deferrisoma camini S3R1. It holds 34 reactions and 30 genes.
The model file names no subsystems; reactions are grouped by the subsystem or pathway that their identifiers have in BiGG, VMH, KEGG or MetaCyc, so a group may be only a fragment of its pathway.

1. Acetylornithine deacetylase, EC 3.5.1.16
   N2-Acetyl-L-ornithine + H2O => Acetate + Ornithine  (cytosol)
   Genes: WP_025321359.1

2. Ornithine carbamoyltransferase, EC 2.1.3.3
   Carbamoyl phosphate + Ornithine <=> L-Citrulline + H+ + Phosphate  (cytosol)
   Genes: WP_025323557.1

3. Argininosuccinate synthase, EC 6.3.4.5
   L-Aspartate + ATP + L-Citrulline => AMP + N(omega)-(L-Arginino)succinate + H+ + Diphosphate  (cytosol)
   Genes: WP_029734079.1

4. Argininosuccinate lyase, EC 4.3.2.1
   N(omega)-(L-Arginino)succinate <=> L-Arginine + Fumarate  (cytosol)
   Genes: WP_025323559.1

5. Arginine decarboxylase, EC 4.1.1.19
   L-Arginine + H+ => Agmatine + CO2  (cytosol)
   Genes: WP_051463178.1

6. Agmatinase, EC 3.5.3.11
   Agmatine + H2O => Putrescine + Urea  (cytosol)
   Genes: WP_025321446.1

7. Spermidine synthase, EC 2.5.1.16
   S-Adenosylmethioninamine + Putrescine => 5-Methylthioadenosine + H+ + Spermidine  (cytosol)
   Genes: WP_025322888.1 or WP_084318662.1

8. 5  methylthioadenosine phosphorylase, EC 2.4.2.28
   5-Methylthioadenosine + Phosphate => Adenine + 5-Methylthio-5-deoxy-D-ribose 1-phosphate  (cytosol)
   Genes: WP_025322368.1

9. 5-methylthioribose-1-phosphate isomerase, EC 5.3.1.23
   5-Methylthio-5-deoxy-D-ribose 1-phosphate <=> 5-Methylthio-5-deoxy-D-ribulose 1-phosphate  (cytosol)
   Genes: WP_025322587.1

10. 5-Methylthio-5-deoxy-D-ribulose 1-phosphate dehydratase, EC 4.2.1.109
   5-Methylthio-5-deoxy-D-ribulose 1-phosphate => H2O + 2,3-diketo-5-methylthio-1-phosphopentane  (cytosol)

11. 2,3-diketo-5-methylthio-1-phosphopentane degradation reaction
   H2O + O2 + 2,3-diketo-5-methylthio-1-phosphopentane => Formate + 2 H+ + Phosphate + 2-keto-4-methylthiobutyrate  (cytosol)

12. 2-keto-4-methylthiobutyrate transamination, EC 2.6.1.5, 2.6.1.57
   L-Glutamate + 2-keto-4-methylthiobutyrate => 2-Oxoglutarate + L-Methionine  (cytosol)
   Genes: WP_025322839.1

13. 4-aminobutyrate transaminase, EC 2.6.1.19
   4-Aminobutanoate + 2-Oxoglutarate => L-Glutamate + Succinic semialdehyde  (cytosol)
   Genes: WP_025322313.1 or WP_025323877.1

14. N-acetylglutamate synthase, EC 2.3.1.1
   Acetyl-CoA + L-Glutamate => N-Acetyl-L-glutamate + Coenzyme A + H+  (cytosol)
   Genes: WP_025322910.1

15. Acetylglutamate kinase, EC 2.7.2.8
   N-Acetyl-L-glutamate + ATP => N-Acetyl-L-glutamyl 5-phosphate + ADP  (cytosol)
   Genes: WP_029734077.1

16. N-acetyl-g-glutamyl-phosphate reductase, EC 1.2.1.38
   N-Acetyl-L-glutamate 5-semialdehyde + Nicotinamide adenine dinucleotide phosphate + Phosphate <=> N-Acetyl-L-glutamyl 5-phosphate + H+ + Nicotinamide adenine dinucleotide phosphate - reduced  (cytosol)
   Genes: WP_025324368.1

17. Acetylornithine transaminase, EC 2.6.1.11
   N2-Acetyl-L-ornithine + 2-Oxoglutarate <=> N-Acetyl-L-glutamate 5-semialdehyde + L-Glutamate  (cytosol)
   Genes: WP_029733558.1 or WP_029734078.1

18. N-acetylornithine deacetylase
   N-Acetyl-L-glutamate 5-semialdehyde + H2O => Acetate + L-Glutamate 5-semialdehyde  (cytosol)
   Genes: WP_025321359.1

19. L-glutamate 5-semialdehyde dehydratase (spontaneous)
   L-Glutamate 5-semialdehyde => 1-Pyrroline-5-carboxylate + H+ + H2O  (cytosol)
   Genes: none (spontaneous)

20. Pyrroline-5-carboxylate reductase, EC 1.5.1.2
   1-Pyrroline-5-carboxylate + 2 H+ + Nicotinamide adenine dinucleotide phosphate - reduced => Nicotinamide adenine dinucleotide phosphate + L-Proline  (cytosol)
   Genes: WP_025323279.1

21. Pyrroline-5-carboxylate reductase(nadh), EC 1.5.99.8
   1-Pyrroline-5-carboxylate + 2 H+ + Nicotinamide adenine dinucleotide - reduced => Nicotinamide adenine dinucleotide + L-Proline  (cytosol)
   Genes: WP_025323279.1

22. Glutamate 5-kinase, EC 2.7.2.11
   ATP + L-Glutamate => ADP + L-Glutamate 5-phosphate  (cytosol)
   Genes: WP_025321281.1

23. Glutamate-5-semialdehyde dehydrogenase, EC 1.2.1.41
   L-Glutamate 5-phosphate + H+ + Nicotinamide adenine dinucleotide phosphate - reduced => L-Glutamate 5-semialdehyde + Nicotinamide adenine dinucleotide phosphate + Phosphate  (cytosol)
   Genes: WP_025321282.1

24. Gamma-hydroxybutyrate dehydrogenase (NADH), EC 1.1.1.61
   H+ + Nicotinamide adenine dinucleotide - reduced + Succinic semialdehyde <=> Gamma-hydroxybutyrate + Nicotinamide adenine dinucleotide  (cytosol)

25. Succinate-semialdehyde dehydrogenase (NAD), EC 1.2.1.24
   H2O + Nicotinamide adenine dinucleotide + Succinic semialdehyde => 2 H+ + Nicotinamide adenine dinucleotide - reduced + Succinate  (cytosol)
   Genes: WP_029734235.1

26. Succinate-semialdehyde dehydrogenase (NADP), EC 1.2.1.79
   H2O + Nicotinamide adenine dinucleotide phosphate + Succinic semialdehyde => 2 H+ + Nicotinamide adenine dinucleotide phosphate - reduced + Succinate  (cytosol)
   Genes: WP_029734235.1

27. Succinylornithine transaminase, EC 2.6.1.81
   2-Oxoglutarate + N2-Succinyl-L-ornithine => L-Glutamate + N2-Succinyl-L-glutamate 5-semialdehyde  (cytosol)
   Genes: WP_025321846.1 or WP_029733558.1

28. Succinylglutamic semialdehyde dehydrogenase, EC 1.2.1.71
   H2O + Nicotinamide adenine dinucleotide + N2-Succinyl-L-glutamate 5-semialdehyde => 2 H+ + Nicotinamide adenine dinucleotide - reduced + N2-Succinyl-L-glutamate  (cytosol)

29. Succinylglutamate desuccinylase, EC 3.5.1.96
   H2O + N2-Succinyl-L-glutamate => L-Glutamate + Succinate  (cytosol)

30. Arginine succinyltransferase, EC 2.3.1.109
   L-Arginine + Succinyl-CoA => Coenzyme A + H+ + N2-Succinyl-L-arginine  (cytosol)
   Genes: WP_025321847.1

31. Succinylarginine dihydrolase, EC 3.5.3.23
   2 H+ + 2 H2O + N2-Succinyl-L-arginine => CO2 + 2 Ammonium + N2-Succinyl-L-ornithine  (cytosol)
   Genes: WP_025321846.1

32. Ornithine Decarboxylase, EC 4.1.1.17
   H+ + Ornithine => CO2 + Putrescine  (cytosol)
   Genes: WP_025321612.1

33. Adenosylmethionine decarboxylase, EC 4.1.1.50
   S-Adenosyl-L-methionine + H+ => S-Adenosylmethioninamine + CO2  (cytosol)
   Genes: WP_025323406.1 or WP_084318613.1 or WP_084318664.1

34. Carbamoyl-phosphate synthase (glutamine-hydrolysing), EC 6.3.5.5
   2 ATP + L-Glutamine + H2O + Bicarbonate => 2 ADP + Carbamoyl phosphate + L-Glutamate + 2 H+ + Phosphate  (cytosol)
   Genes: WP_025321343.1 and WP_025321344.1